A KEGG organism pathway
Organism: Haloterrigena salifodinae (Prokaryotes > Archaea > Methanobacteriota > Haloterrigena)
The steps and any description are KEGG's general ones. This genome's genes are matched to them by orthology.

## Genes
  JMJ58_00185: dihydrofolate reductase [K00287; EC 1.5.1.3]
  thyA (JMJ58_00180): thymidylate synthase [K00560; EC 2.1.1.45]
  JMJ58_00065: serine hydroxymethyltransferase [K00600; EC 2.1.2.1]
  JMJ58_23840: serine hydroxymethyltransferase [K00600; EC 2.1.2.1]
  JMJ58_24005: serine hydroxymethyltransferase [K00600; EC 2.1.2.1]
  JMJ58_05125: 5-formyltetrahydrofolate cyclo-ligase [K01934; EC 6.3.3.2]

This pathway is Folate transport and metabolism - Haloterrigena salifodinae.
KEGG pathway hsal04981
Class: Organismal Systems > Digestive system
